Organism: Odoribacter splanchnicus DSM 20712. Proteins placed by automatic annotation (unreviewed entries).

Sub-pathway: acetyl-CoA from acetate
Step 1 of 2: acetate kinase (EC 2.7.2.1). Genes: ackA (Odosp_0668, F9Z7B1)
  acetate + ATP = acetyl phosphate + ADP [RHEA:11352]

Pathway: acetyl-CoA biosynthesis (metabolic intermediate biosynthesis) in Odoribacter splanchnicus DSM 20712.
